A KEGG organism pathway
Organism: Lactococcus taiwanensis (Prokaryotes > Bacteria > Bacilli > Lactococcus)
Projected from a reference pathway through KEGG orthologs, so not all of it need apply to this organism.

Reactions:
  Acetoacetyl-CoA => Acetyl-CoA. 2 Acetyl-CoA <=> CoA + Acetoacetyl-CoA (R00238, EC 2.3.1.9). Catalysed by acetyl-CoA C-acetyltransferase: JW886_07120.
  Enzyme N6-(dihydrolipoyl)lysine => Enzyme N6-(lipoyl)lysine. Enzyme N6-(dihydrolipoyl)lysine + NAD+ <=> Enzyme N6-(lipoyl)lysine + NADH + H+ (R07618, EC 1.8.1.4). Catalysed by dihydrolipoyl dehydrogenase: lpdA (JW886_01235).

Name of this pathway: Lysine degradation - Lactococcus taiwanensis
KEGG pathway lti00310
Class: Metabolism > Amino acid metabolism
